Cobalamin transport and metabolism - Halotia branconii
KEGG pathway hbq04980
Organism: Halotia branconii (Prokaryotes > Bacteria > Cyanobacteriota > Halotia)
Projected from a reference pathway through KEGG orthologs, so not all of it need apply to this organism.
Class: Organismal Systems > Digestive system

Interactions and regulation (reference wiring, genes placed by orthology):
* QI031_07150 [MMAB] activates Cob(II)alamin by binding.

Genes:
* QI031_07150: P-loop NTPase family protein [K00798; EC 2.5.1.17]
* metH (QI031_10970): methionine synthase [K00548; EC 2.1.1.13]
